AGORA2 Rubrobacter aplysinae RV113: NAD metabolism
Organism: Rubrobacter aplysinae RV113
17 reactions and 13 genes.

- L-aspartate + H2O + O2 -> Hydrogen peroxide + Ammonium + Oxaloacetate in the cytosol. L-aspartate oxidase (EC 1.4.3.16), encoded by ABD53_RS12590.
- L-aspartate + Fumarate -> H+ + Iminoaspartate + Succinate in the cytosol. L-aspartate oxidase (EC 1.4.3.16), no gene assigned.
- Dihydroxyacetone phosphate + Iminoaspartate -> 2 H2O + phosphate + quinolinate(2-) in the cytosol. quinolinate synthase (EC 4.1.99.-), encoded by ABD53_RS12600.
- 2 H+ + 5-Phospho-alpha-D-ribose 1-diphosphate + quinolinate(2-) -> CO2 + Nicotinate D-ribonucleotide + Diphosphate in the cytosol. Nicotinate-Nucleotide Diphosphorylase (Carboxylating) (EC 2.4.2.19), encoded by ABD53_RS12595.
- ATP + H+ + Nicotinate D-ribonucleotide -> Deamino-NAD+ + Diphosphate in the cytosol. Nicotinate-Nucleotide Adenylyltransferase (EC 2.7.7.1, 2.7.7.18), encoded by ABD53_RS14935.
- ATP + Deamino-NAD+ + Ammonium -> AMP + H+ + NAD+ + Diphosphate in the cytosol. NAD synthase (nh3) (EC 6.3.1.5, 6.3.5.1), encoded by ABD53_RS05300.
- ATP + Deamino-NAD+ + L-glutamine + H2O -> AMP + L-glutamate + H+ + NAD+ + Diphosphate in the cytosol. NAD Synthase (Glutamine-Hydrolysing) (EC 6.3.5.1), encoded by ABD53_RS05300.
- 5,6-Dimethylbenzimidazole + Nicotinate D-ribonucleotide -> N1-(5-Phospho-alpha-D-ribosyl)-5,6-dimethylbenzimidazole + H+ + Nicotinate in the cytosol. Nicotinate-nucleotide dimethylbenzimidazole phosphoribosyltransferase (EC 2.4.2.21), encoded by ABD53_RS07000.
- H+ + Nicotinate + 5-Phospho-alpha-D-ribose 1-diphosphate -> Nicotinate D-ribonucleotide + Diphosphate in the cytosol. NAPRTase (EC 2.4.2.11), encoded by ABD53_RS09655.
- H+ + Nicotinate + alpha-D-Ribose 1-phosphate <-> Nicotinate D-ribonucleoside + phosphate in the cytosol. nucleotide phosphatase (EC 2.4.2.1), encoded by ABD53_RS04360.
- L-aspartate + O2 -> Hydrogen peroxide + H+ + Iminoaspartate in the cytosol. L-aspartate oxidase (EC 1.4.3.16), encoded by ABD53_RS12590.
- ATP + NAD+ -> ADP + H+ + NADP+ in the cytosol. NAD Kinase (EC 2.7.1.23), encoded by ABD53_RS16150.
- dTTP + NAD+ -> dTDP + H+ + NADP+ in the cytosol. NAD kinase (dTTP) (EC 2.7.1.23), encoded by ABD53_RS16150.
- phosphate + N-Ribosylnicotinamide <-> H+ + Nicotinamide + alpha-D-Ribose 1-phosphate in the cytosol. Purine-Nucleoside Phosphorylase (EC 2.4.2.-, 2.4.2.1), encoded by ABD53_RS04360.
- H2O + Nicotinamide -> Nicotinate + Ammonium in the cytosol. nicotinamidase (EC 3.5.1.19), encoded by ABD53_RS05945.
- NAD+ + NADPH <-> NADH + NADP+ in the cytosol. NAD(P) transhydrogenase (B-specific) (EC 1.6.1.1), encoded by (ABD53_RS07965 or ABD53_RS07970) or ABD53_RS07975.
- 2 H+ [extracellular space] + NADH [cytosol] + NADP+ [cytosol] -> 2 H+ [cytosol] + NAD+ [cytosol] + NADPH [cytosol]. NAD(P) transhydrogenase (EC 1.6.1.1), encoded by (ABD53_RS07970 or ABD53_RS07965) and ABD53_RS07975.